Organism: Fibrisoma limi BUZ 3. Proteins placed by automatic annotation (unreviewed entries).

Sub-pathway: L-serine from 3-phospho-D-glycerate
Step 1 of 3: phosphoglycerate dehydrogenase (EC 1.1.1.95); 2-oxoglutarate reductase (EC 1.1.1.399). Genes: BN8_03588 (I2GKJ7)
  (2R)-3-phosphoglycerate + NAD(+) = 3-phosphooxypyruvate + NADH + H(+) [RHEA:12641]
  (R)-2-hydroxyglutarate + NAD(+) = 2-oxoglutarate + NADH + H(+) [RHEA:49612]
Step 2 of 3: phosphoserine transaminase (EC 2.6.1.52). Genes: BN8_03589 (I2GKJ8)
  O-phospho-L-serine + 2-oxoglutarate = 3-phosphooxypyruvate + L-glutamate [RHEA:14329]
  4-(phosphooxy)-L-threonine + 2-oxoglutarate = (R)-3-hydroxy-2-oxo-4-phosphooxybutanoate + L-glutamate [RHEA:16573]

Pathway: L-serine biosynthesis (amino-acid biosynthesis) in Fibrisoma limi BUZ 3.
